Organism: Mycobacterium leprae TN. Proteins placed by automatic annotation (unreviewed entries).

Sub-pathway: L-valine from pyruvate
Step 1 of 4: acetolactate synthase (EC 2.2.1.6). Genes: ilvX (ML0354, Q49865), ilvG (ML2083, Q7APZ1)
  2 pyruvate + H(+) = (2S)-2-acetolactate + CO2 [RHEA:25249]

Pathway: L-valine biosynthesis (amino-acid biosynthesis) in Mycobacterium leprae TN.
